# Glutathione metabolism - Thermomonas aquatica
KEGG pathway thes00480
Organism: Thermomonas aquatica (Prokaryotes > Bacteria > other Gammaproteobacteria > Thermomonas)
Projected from a reference pathway through KEGG orthologs, so not all of it need apply to this organism.
Class: Metabolism > Metabolism of other amino acids

Glutathione biosynthesis, glutamate => glutathione (module M00118, complete in this genome)
1) L-Glutamate => gamma-L-Glutamyl-L-cysteine. ATP + L-Glutamate + L-Cysteine <=> ADP + Orthophosphate + gamma-L-Glutamyl-L-cysteine (R00894, EC 6.3.2.2). Catalysed by glutamate---cysteine ligase: FHQ07_09825.
2) gamma-L-Glutamyl-L-cysteine => Glutathione. ATP + gamma-L-Glutamyl-L-cysteine + Glycine <=> ADP + Orthophosphate + Glutathione (R00497, EC 6.3.2.3). Catalysed by glutathione synthase: gshB (FHQ07_05420).

Further reactions
- Glutathione => Glutathione disulfide. Hydrogen peroxide + 2 Glutathione <=> Glutathione disulfide + 2 H2O (R00274, EC 1.11.1.9). Catalysed by glutathione peroxidase: FHQ07_01365, FHQ07_14160.
- Glutathione => Cys-Gly + L-Glutamate. Glutathione + H2O <=> Cys-Gly + L-Glutamate (R00494, EC 3.4.19.13). Catalysed by gamma-glutamyltranspeptidase / glutathione hydrolase: ggt (FHQ07_12295).
- Cys-Gly => Glycine + L-Cysteine. Cys-Gly + H2O <=> L-Cysteine + Glycine (R00899, EC 3.4.11.1). Catalysed by leucyl aminopeptidase: FHQ07_06070, FHQ07_07325.
- Glutathione + L-Amino acid => (5-L-Glutamyl)-L-amino acid + Cys-Gly. Glutathione + L-Amino acid <=> Cys-Gly + (5-L-Glutamyl)-L-amino acid (R01262, EC 2.3.2.2). Catalysed by gamma-glutamyltranspeptidase / glutathione hydrolase: ggt.
- RX + Glutathione => R-S-Glutathione. RX + Glutathione <=> Halide + R-S-Glutathione (R03522, EC 2.5.1.18). Catalysed by glutathione S-transferase: FHQ07_00035, FHQ07_02090, FHQ07_02140, FHQ07_04650, FHQ07_14115.
- R-S-Glutathione => R-S-Cysteinylglycine + L-Glutamate. R-S-Glutathione + H2O <=> R-S-Cysteinylglycine + L-Glutamate (R03916, EC 2.3.2.2). Catalysed by gamma-glutamyltranspeptidase / glutathione hydrolase: ggt.
- R-S-Cysteinylglycine => S-Substituted L-cysteine + Glycine. R-S-Cysteinylglycine + H2O <=> S-Substituted L-cysteine + Glycine (R04951, EC 3.4.11.1). Catalysed by leucyl aminopeptidase: FHQ07_06070, FHQ07_07325.
- Glutathione => Glutathione disulfide. 2 Glutathione + ROOH <=> Glutathione disulfide + H2O + ROH (R12578, EC 1.11.1.27). Catalysed by glutaredoxin/glutathione-dependent peroxiredoxin: FHQ07_01465.
- NADP+ => NADPH. Isocitrate + NADP+ <=> 2-Oxoglutarate + CO2 + NADPH + H+ (R00267, EC 1.1.1.42). Catalysed by isocitrate dehydrogenase: FHQ07_08705.
- NADP+ => NADPH. beta-D-Glucose 6-phosphate + NADP+ <=> D-Glucono-1,5-lactone 6-phosphate + NADPH + H+ (R02736, EC 1.1.1.363, 1.1.1.49). Catalysed by glucose-6-phosphate 1-dehydrogenase: zwf (FHQ07_13715).
- Putrescine => Spermidine. S-Adenosylmethioninamine + Putrescine <=> 5'-Methylthioadenosine + Spermidine (R01920, EC 2.5.1.16). Catalysed by spermidine synthase: speE (FHQ07_09445).
- Cadaverine => Aminopropylcadaverine. S-Adenosylmethioninamine + Cadaverine <=> 5'-Methylthioadenosine + Aminopropylcadaverine (R08359, EC 2.5.1.16). Catalysed by spermidine synthase: speE.

Other genes on the map
- FHQ07_08880: glutathione S-transferase family protein

Modules complete in this genome
- Glutathione biosynthesis, glutamate => glutathione (M00118)
